Photosynthesis > photophosphorylation > chlororespiration > NADH dehydrogenase-like (NDH) complex > subcomplex A > component NdhO
Quercus lobata, MapMan bin assignment (PLAZA 5.0)

Identifier: 1.1.8.1.2.8
Parent bin: Photosynthesis > photophosphorylation > chlororespiration > NADH dehydrogenase-like (NDH) complex > subcomplex A

Genes assigned to this bin (3):
- LOC115962552 (NAD(P)H-quinone oxidoreductase subunit O, chloroplastic-like)
- QL05p004576
- QL05p004660
